Glycerophospholipid metabolism in Microbacterium sorbitolivorans

Class: Membrane lipid metabolism. Proteins placed by automatic annotation (unreviewed entries).

Member: glycerol-3-phosphate dehydrogenase [NAD(P)(+)] (EC 1.1.1.94); glycerol-3-phosphate dehydrogenase (NAD(+)) (EC 1.1.1.8). Genes: gpsA (DTO57_04610, A0A367Y8E6)
  sn-glycerol 3-phosphate + NAD(+) = dihydroxyacetone phosphate + NADH + H(+) [RHEA:11092]
  sn-glycerol 3-phosphate + NADP(+) = dihydroxyacetone phosphate + NADPH + H(+) [RHEA:11096]
